Organism: Arabidopsis thaliana
Source: MapMan bin assignment (PLAZA 5.0)

Genes assigned to this bin (7):
- AT1G33850 (Ribosomal protein S19 family protein)
- AT5G09490 (Ribosomal protein S19 family protein)
- AT5G09500 (Ribosomal protein S19 family protein)
- AT5G09510 (Ribosomal protein S19 family protein)
- AT5G43640 (Ribosomal protein S19 family protein)
- AT5G63070 (Ribosomal protein S19 family protein)
- RPS15 (cytosolic ribosomal protein S15)

MapMan bin: Protein biosynthesis > ribosome biogenesis > small ribosomal subunit (SSU) > SSU proteome > component RPS15
Identifier: 17.1.3.1.16
Parent bin: Protein biosynthesis > ribosome biogenesis > small ribosomal subunit (SSU) > SSU proteome
